Organism: Thermosulfidibacter takaii ABI70S6. Proteins placed by automatic annotation (unreviewed entries).

Sub-pathway: spermidine from putrescine
Step 1 of 1: spermidine synthase (EC 2.5.1.16). Genes: speE (TST_0116, A0A0S3QRG3)
  S-adenosyl 3-(methylsulfanyl)propylamine + putrescine = S-methyl-5'-thioadenosine + spermidine + H(+) [RHEA:12721]

Pathway: spermidine biosynthesis (amine and polyamine biosynthesis) in Thermosulfidibacter takaii ABI70S6.
